GMP biosynthesis via salvage pathway in Aggregatibacter segnis ATCC 33393

Class: Purine metabolism. Proteins placed by automatic annotation (unreviewed entries).

Sub-pathway: GMP from guanine
Step 1 of 1: hypoxanthine phosphoribosyltransferase (EC 2.4.2.8); xanthine phosphoribosyltransferase (EC 2.4.2.22). Genes: xpt (HMPREF9064_1859, E6L0C7)
  IMP + diphosphate = hypoxanthine + 5-phospho-alpha-D-ribose 1-diphosphate [RHEA:17973]
  GMP + diphosphate = guanine + 5-phospho-alpha-D-ribose 1-diphosphate [RHEA:25424]
  XMP + diphosphate = xanthine + 5-phospho-alpha-D-ribose 1-diphosphate [RHEA:10800]
